Protein modification > phosphorylation > protein aspartate phosphatase superfamily > FCP phosphatase families > subcluster B phosphatase
Solanum lycopersicum, MapMan bin assignment (MapMan store resource 539)

Identifier: 18.4.26.1.1
Parent bin: Protein modification > phosphorylation > protein aspartate phosphatase superfamily > FCP phosphatase families

Genes assigned to this bin (2):
- LOC101264315 (uncharacterized LOC101264315)
- LOC101254863 (uncharacterized LOC101254863)
